# ERK1, ERK2

Organism: Rattus norvegicus

## Subunits
Mitogen-activated protein kinase 3 (Mapk3, UniProt Q9JJ13), EC 2.7.11.24. Serine/threonine kinase which acts as an essential component of the MAP kinase signal transduction pathway. MAPK1/ERK2 and MAPK3/ERK1 are the 2 MAPKs which play an important role in the MAPK/ERK cascade. They participate also in a signaling cascade initiated by activated KIT and KITLG/SCF. Depending on the cellular context, the MAPK/ERK cascade mediates diverse biological functions such as cell growth, adhesion, survival and differentiation through the regulation of transcription, translation, cytoskeletal rearrangements. The MAPK/ERK cascade plays also a role in initiation and regulation of meiosis, mitosis, and postmitotic functions in differentiated cells by phosphorylating a number of transcription factors. About 160 substrates have already been discovered for ERKs. Many of these substrates are localized in the nucleus, and seem to participate in the regulation of transcription upon stimulation. However, other substrates are found in the cytosol as well as in other cellular organelles, and those are responsible for processes such as translation, mitosis and apoptosis. Moreover, the MAPK/ERK cascade is also involved in the regulation of the endosomal dynamics, including lysosome processing and endosome cycling through the perinuclear recycling compartment (PNRC); as well as in the fragmentation of the Golgi apparatus during mitosis. The substrates include transcription factors (such as ATF2, BCL6, ELK1, ERF, FOS, HSF4 or SPZ1), cytoskeletal elements (such as CANX, CTTN, GJA1, MAP2, MAPT, PXN, SORBS3 or STMN1), regulators of apoptosis (such as BAD, BTG2, CASP9, DAPK1, IER3, MCL1 or PPARG), regulators of translation (such as EIF4EBP1) and a variety of other signaling-related molecules (like ARHGEF2, FRS2 or GRB10). Protein kinases (such as RAF1, RPS6KA1/RSK1, RPS6KA3/RSK2, RPS6KA2/RSK3, RPS6KA6/RSK4, SYK, MKNK1/MNK1, MKNK2/MNK2, RPS6KA5/MSK1, RPS6KA4/MSK2, MAPKAPK3 or MAPKAPK5) and phosphatases (such as DUSP1, DUSP4, DUSP6 or DUSP16) are other substrates which enable the propagation the MAPK/ERK signal to additional cytosolic and nuclear targets, thereby extending the specificity of the cascade.
Mitogen-activated protein kinase 1 (Mapk1, UniProt P63086), EC 2.7.11.24. Serine/threonine kinase which acts as an essential component of the MAP kinase signal transduction pathway. MAPK1/ERK2 and MAPK3/ERK1 are the 2 MAPKs which play an important role in the MAPK/ERK cascade. They participate also in a signaling cascade initiated by activated KIT and KITLG/SCF. Depending on the cellular context, the MAPK/ERK cascade mediates diverse biological functions such as cell growth, adhesion, survival and differentiation through the regulation of transcription, translation, cytoskeletal rearrangements. The MAPK/ERK cascade plays also a role in initiation and regulation of meiosis, mitosis, and postmitotic functions in differentiated cells by phosphorylating a number of transcription factors. About 160 substrates have already been discovered for ERKs. Many of these substrates are localized in the nucleus, and seem to participate in the regulation of transcription upon stimulation. However, other substrates are found in the cytosol as well as in other cellular organelles, and those are responsible for processes such as translation, mitosis and apoptosis. Moreover, the MAPK/ERK cascade is also involved in the regulation of the endosomal dynamics, including lysosome processing and endosome cycling through the perinuclear recycling compartment (PNRC); as well as in the fragmentation of the Golgi apparatus during mitosis. The substrates include transcription factors (such as ATF2, BCL6, ELK1, ERF, FOS, HSF4 or SPZ1), cytoskeletal elements (such as CANX, CTTN, GJA1, MAP2, MAPT, PXN, SORBS3 or STMN1), regulators of apoptosis (such as BAD, BTG2, CASP9, DAPK1, IER3, MCL1 or PPARG), regulators of translation (such as EIF4EBP1) and a variety of other signaling-related molecules (like ARHGEF2, DCC, FRS2 or GRB10). Protein kinases (such as RAF1, RPS6KA1/RSK1, RPS6KA3/RSK2, RPS6KA2/RSK3, RPS6KA6/RSK4, SYK, MKNK1/MNK1, MKNK2/MNK2, RPS6KA5/MSK1, RPS6KA4/MSK2, MAPKAPK3 or MAPKAPK5) and phosphatases (such as DUSP1, DUSP4, DUSP6 or DUSP16) are other substrates which enable the propagation the MAPK/ERK signal to additional cytosolic and nuclear targets, thereby extending the specificity of the cascade. Mediates phosphorylation of TPR in respons to EGF stimulation. May play a role in the spindle assembly checkpoint. Phosphorylates PML and promotes its interaction with PIN1, leading to PML degradation (By similarity). Phosphorylates CDK2AP2 (PubMed:12944431).

## Regulation
Protein kinase C activates (+) ERK1, ERK2
ERK1, ERK2 activates (+) COX1 homodimer complex
Dual specificity mitogen-activated protein kinase kinase 1 activates (+) ERK1, ERK2